# Biosynthesis of unsaturated fatty acids - Flavobacterium cyclinae
KEGG pathway fcc01040
Organism: Flavobacterium cyclinae (Prokaryotes > Bacteria > Bacteroidota > Flavobacterium)
The steps and any description are KEGG's general ones. This genome's genes are matched to them by orthology.
Class: Metabolism > Lipid metabolism

Reactions
Octadecanoyl-[acyl-carrier protein] => Oleoyl-[acyl-carrier protein]. Octadecanoyl-[acyl-carrier protein] + 2 Reduced ferredoxin + Oxygen + 2 H+ <=> Oleoyl-[acyl-carrier protein] + 2 Oxidized ferredoxin + 2 H2O (R03370, EC 1.14.19.2). Catalysed by acyl-[acyl-carrier protein] desaturase: LOS86_00770.
